L-leucine biosynthesis in Legionella septentrionalis

Class: Amino-acid biosynthesis. Proteins placed by automatic annotation (unreviewed entries).

Sub-pathway: L-leucine from 3-methyl-2-oxobutanoate
Step 1 of 4: 2-isopropylmalate synthase (EC 2.3.3.13); branched-chain-amino-acid transaminase (EC 2.6.1.42). Genes: ilvE (EKM59_07845, A0A433JIG0)
  3-methyl-2-oxobutanoate + acetyl-CoA + H2O = (2S)-2-isopropylmalate + CoA + H(+) [RHEA:21524]
  L-valine + 2-oxoglutarate = 3-methyl-2-oxobutanoate + L-glutamate [RHEA:24813]
  L-leucine + 2-oxoglutarate = 4-methyl-2-oxopentanoate + L-glutamate [RHEA:18321]
  L-isoleucine + 2-oxoglutarate = (S)-3-methyl-2-oxopentanoate + L-glutamate [RHEA:24801]
Step 2 of 4: 3-isopropylmalate dehydratase (EC 4.2.1.33). Genes: leuC (EKM59_07835, A0A433JID8), leuD (EKM59_07830, A0A433JIE5)
  (2R,3S)-3-isopropylmalate = (2S)-2-isopropylmalate [RHEA:32287]
Step 3 of 4: 3-isopropylmalate dehydrogenase (EC 1.1.1.85). Genes: leuB (EKM59_07825, A0A433JID3)
  (2R,3S)-3-isopropylmalate + NAD(+) = 4-methyl-2-oxopentanoate + CO2 + NADH [RHEA:32271]
